UDP-α-D-glucose biosynthesis I

Organism: Olea europaea var. sylvestris
Source: Oeuropaea_sylvestrisCyc enzyme list, placed on PMN pathways by enzyme name (computationally predicted pathway/genome database)

Reaction steps:
1. D-glucopyranose 6-phosphate <=> α-D-glucopyranose 1-phosphate (EC 5.4.2.2; PHOSPHOGLUCMUT-RXN)
   enzyme: phosphoglucomutase, encoded by Oeu027024.1, Oeu007178.1, Oeu063595.1, Oeu030143.4, Oeu031346.1
2. α-D-glucopyranose 1-phosphate + UTP + H+ <=> UDP-α-D-glucose + diphosphate (EC 2.7.7.64, 2.7.7.9; GLUC1PURIDYLTRANS-RXN)
   no enzyme is linked to this step in the database

Genes (5): Oeu027024.1, Oeu007178.1, Oeu063595.1, Oeu030143.4, Oeu031346.1

Identifier: PWY-7343
Synonyms: UDP-D-glucose biosynthesis
Pathway class: UDP-sugar Biosynthesis
Part of: sucrose biosynthesis I (from photosynthesis)
Evidence in the reference record: experimental

Summary (from the reference record of this pathway):
D-glucose is an extremely abundant monosaccharide that is used as an energy source in most organisms, from bacteria to humans. In humans D-glucose is the key source of energy, through aerobic respiration, but other organisms can also metabolize glucose by anaerobic respiration and fermentation. D-Glucose is also used as a precursor for the synthesis of several important substances, such as cellulose and chitin. Many organisms store glucose as an energy and carbon reserve in the form of polymers such as starch and glycogen. In addition, D-glucose is often added onto certain proteins and lipids through glycosylation, which is often critical for their functioning. The form of D-glucose used in biosynthesis is the activated sugar-nucleotide form, and usually the UDP-derived form UDP-α-D-glucose. This common activated form of glucose participates in a variety of enzymatic reactions in the cell, including the synthesis of many polysaccharaides (such as glycogen, starch, laminarin and cellulose), disaccharides (such as sucrose and α,α-trehalose) and a very large number of β-glucosides. It is also the starting molecule for the synthesis of many modified sugars that participate in the synthesis of surface polysaccharides such as the O-antigens of Gram-negative bacteria and the S-layer of Gram-positive bacteria (see superpathway of UDP-glucose-derived O-antigen building blocks biosynthesis). UDP-α-D-glucose can be converted by the enzyme EC 5.1.3.2, UDP-glucose 4-epimerase into UDP-α-D-galactose, which is a precursor for many polysaccharides on its own. It has been suggested that UDP-D-glucose can also act as an extracellular signaling molecule [PMID 12695547].
